Strigolactone signaling

Organism: Nymphaea colorata
Source: Plant Reactome R-NCO-5654828; GO: response to strigolactone (GO:1902347)

Inferred computationally, by protein orthology, from the curated rice pathway; names of forms and residue numbers follow that pathway's proteins.

Part of: Hormone signaling, transport, and metabolism; Shoot gravitropism: development, growth, and architecture of shoot in response to gravity
Sub-pathways:
- Strigolactone biosynthesis

Steps (the source gives no order; links and order are inferred where one step's product is used by another):

Reaction 1: DWARF3 (D3) [nucleoplasm]->D53/D3 complex [nucleoplasm]
Equation: Homologues of DWARF3 (D3) + NC5G0201010 -> D53/D3 complex
Takes place in: nucleoplasm
Where:
  Homologues of DWARF3 (D3) = any of NC13G0028870, NC13G0028850
  D53/D3 complex = complex of Homologues of DWARF3 (D3), NC5G0201010
Follows, from another pathway: Expression of DWARF3 (in Strigolactone-mediated axillary bud dormancy and suppression of tillering)
Followed by: step 2

Reaction 2: Formation of D53 repressor complex
Equation: D53/D3 complex + TPL/TPR -> D3/D53/TPR:TPL complex
Takes place in: nucleoplasm
Where:
  TPL/TPR = any of NC5G0159030, Homologues of TPL/TPR2, Homologues of TPR3 (LOC_Os03g14980)
  Homologues of TPL/TPR2 = any of NC4G0022870, NC12G0185900
  Homologues of TPR3 (LOC_Os03g14980) = any of NC4G0152570, NC3G0224650
  D3/D53/TPR:TPL complex = complex of TPL/TPR, D53/D3 complex

Reaction 3: Strigolactone (SL) binds to its receptor D14
Equation: NC3G0226160 + strigolactone -> Strigolactone D14 complex
Takes place in: nucleoplasm
Where:
  Strigolactone D14 complex = complex of strigolactone, NC3G0226160

Reaction 4: proteosome mediated degradation of D53
Equation: D53/Ubiquitination complex -> proteosome mediated degraded D53
Takes place in: nucleoplasm
Where:
  D53/Ubiquitination complex = complex of Homologues of DWARF3 (D3), NC5G0201010, Ubiquitination complex, Ghost homologue of E2

Participating genes (sub-pathways included) (13): NC12G0185900, NC12G0250700, NC13G0028850, NC13G0028870, NC1G0130780, NC1G0132620, NC2G0054030, NC3G0224650, NC3G0226160, NC4G0022870, NC4G0152570, NC5G0159030, NC5G0201010